One subsystem of AGORA2 Ruminococcus gauvreauii DSM 19829, a genome-scale metabolic model of Ruminococcus gauvreauii DSM 19829, version 2.01: 30 reactions and 22 genes.

- ATP + Cobinamide + H+ ⇌ Adenosyl cobinamide + triphosphate(5-) in the cytosol. Cobinamide adenyltransferase (EC 2.5.1.17), encoded by g.207264.CDS.605. MetaNetX MNXR81868.
- adenosyl-cobyric acid + 1-Aminopropan-2-ol ⇌ Adenosyl cobinamide + H2O in the cytosol. adenosylcobinamide amidohydrolase (EC 3.5.1.90), encoded by g.207264.CDS.2581. MetaNetX MNXR81558.
- Adenosyl cobinamide + ATP → Adenosyl cobinamide phosphate + ADP + H+ in the cytosol. Adenosyl cobinamide kinase (EC 2.7.1.156), encoded by g.207264.CDS.2009 or g.207264.CDS.3583. MetaNetX MNXR81559.
- Adenosyl cobinamide phosphate + GTP + H+ → Adenosine-GDP-cobinamide + Diphosphate in the cytosol. Adenosyl cobinamide phosphate guanyltransferase (EC 2.7.1.156), encoded by g.207264.CDS.2009. MetaNetX MNXR356.
- Adenosine-GDP-cobinamide + N1-(alpha-D-ribosyl)-5,6-dimethylbenzimidazole → Adenosylcobalamin + GMP + H+ in the cytosol. Adenosylcobalamin 5-phosphate synthase (EC 3.1.3.73), encoded by g.207264.CDS.2294. MetaNetX MNXR81563.
- Adenosyl cobinamide + GTP → Adenosyl cobinamide phosphate + GDP + H+ in the cytosol. Adenosyl cobinamide kinase (GTP) (EC 2.7.1.156), encoded by g.207264.CDS.2009 or g.207264.CDS.3583. MetaNetX MNXR85460.
- 2 Cob(I)alamin + H+ + NAD+ ⇌ 2 Cob(II)alamin + NADH in the cytosol. NADH cobIIalamin oxidoreductase (EC 1.16.1.4), encoded by g.207264.CDS.104. MetaNetX MNXR84736.
- 2 S-Adenosyl-L-methionine + cobalt-dihydro-precorrin 6 → 2 S-Adenosyl-L-homocysteine + CO2 + cobalt-precorrin 8 + H+ in the cytosol. precorrin-6Y C5,15-methyltransferase (decarboxylating) (EC 2.1.1.132), encoded by g.207264.CDS.2234. MetaNetX MNXR71639.
- S-Adenosyl-L-methionine + Precorrin 1 ⇌ S-Adenosyl-L-homocysteine + dihydrosirohydrochlorin in the cytosol. S adenosyl L methionine precorrin 1 C methyltransferase, encoded by g.207264.CDS.2312. MetaNetX MNXR6043.
- S-Adenosyl-L-methionine + Uroporphyrinogen III ⇌ S-Adenosyl-L-homocysteine + H+ + Precorrin 1 in the cytosol. S adenosyl L methionine uroporphyrinogen III C methyltransferase, encoded by g.207264.CDS.2312. MetaNetX MNXR5475.
- S-Adenosyl-L-methionine + dihydrosirohydrochlorin → S-Adenosyl-L-homocysteine + H+ + Precorrin 3 A in the cytosol. precorrin-2 C20-methyltransferase (EC 2.1.1.130), encoded by g.207264.CDS.2415. MetaNetX MNXR4115.
- cobalt-precorrin 8 ⇌ Cobyrinate in the cytosol. precorrin-8X methylmutase (EC 5.4.1.2), encoded by g.207264.CDS.2572. MetaNetX MNXR82041.
- 2 ATP + Cobyrinate + 2 L-glutamine + H2O → 2 ADP + Cob(II)yrinate a,c diamide + 2 L-glutamate + H+ + Diphosphate in the cytosol. Cob(II)yrinate a,c-diamide synthase (glutamine-hydrolysing) (EC 6.3.1.-), encoded by g.207264.CDS.2986. MetaNetX MNXR82083.
- ATP + Cob(I)yrinate a,c diamide + H+ → Adenosyl cobyrinate diamide + triphosphate(5-) in the cytosol. cob(I)yrinic acid a,c-diamide adenosyltransferase (EC 2.5.1.17), encoded by g.207264.CDS.605. MetaNetX MNXR82082.
- Adenosyl cobyrinate diamide + 4 ATP + 4 L-glutamine + 4 H2O → adenosyl-cobyric acid + 4 ADP + 4 L-glutamate + 4 H+ + 4 phosphate in the cytosol. adenosylcobyric acid synthase (glutamine-hydrolysing) (EC 6.3.5.10), encoded by g.207264.CDS.2394. MetaNetX MNXR81554.
- adenosyl-cobyric acid + 1-Aminopropan-2-ol + ATP → Adenosyl cobinamide + ADP + H+ + phosphate in the cytosol. adenosylcobinamide-phosphate synthase (EC 6.3.1.10), encoded by g.207264.CDS.2559. MetaNetX MNXR81553.
- adenosyl-cobyric acid + D-1-Aminopropan-2-ol O-phosphate + ATP → Adenosyl cobinamide phosphate + ADP + H+ + phosphate in the cytosol. adenosylcobinamide-phosphate synthase (EC 6.3.1.10), encoded by g.207264.CDS.2559. MetaNetX MNXR469.
- S-Adenosyl-L-methionine + Precorrin 3B → S-Adenosyl-L-homocysteine + 3 H+ + Precorrin 4 in the cytosol. precorrin-3B C17-methyltransferase (EC 2.1.1.131), encoded by g.207264.CDS.2757. MetaNetX MNXR4114.
- S-Adenosyl-L-methionine + Precorrin 4 → S-Adenosyl-L-homocysteine + H+ + Precorrin 5 in the cytosol. precorrin-4 C11-methyltransferase (EC 2.1.1.133), encoded by g.207264.CDS.2032. MetaNetX MNXR4113.
- 2 S-Adenosyl-L-methionine + Precorrin 6B → 2 S-Adenosyl-L-homocysteine + CO2 + 2 H+ + Precorrin 8 in the cytosol. precorrin-6Y C5,15-methyltransferase (decarboxylating) (EC 2.1.1.132), encoded by g.207264.CDS.2234. MetaNetX MNXR82040.
- H+ + Precorrin 8 → Hydrogenobyrinate in the cytosol. precorrin-8X methylmutase (EC 5.4.1.2), encoded by g.207264.CDS.2572. MetaNetX MNXR83577.
- 2 ATP + 2 L-glutamine + H2O + Hydrogenobyrinate → 2 ADP + 2 L-glutamate + H+ + Hydrogenobyrinate a,c diamide + Diphosphate in the cytosol. Hydrogenobyrinate  <=> Hydrogenobyrinate a,c diamide (EC 6.3.5.9, 6.3.5.11), encoded by g.207264.CDS.2986. MetaNetX MNXR69835.
- N1-(5-Phospho-alpha-D-ribosyl)-5,6-dimethylbenzimidazole + H2O → phosphate + N1-(alpha-D-ribosyl)-5,6-dimethylbenzimidazole in the cytosol. alpha-ribazole 5-phosphate phosphatase (EC 3.1.3.-), encoded by g.207264.CDS.2822 or g.207264.CDS.2513. MetaNetX MNXR4671.
- Co2+ + sirohydrochlorin → cobalt-precorrin 2 + H+ in the cytosol. sirohydrochlorin cobaltochelatase, irreversible (EC 4.99.1.3), encoded by g.207264.CDS.2888. MetaNetX MNXR85382.
- S-Adenosyl-L-methionine + cobalt-precorrin 2 → S-Adenosyl-L-homocysteine + cobalt-precorrin 3 + H+ in the cytosol. precorrin-2 C20-methyltransferase (EC 2.1.1.130), encoded by g.207264.CDS.2415. MetaNetX MNXR82029.
- S-Adenosyl-L-methionine + cobalt-precorrin 3 → S-Adenosyl-L-homocysteine + cobalt-precorrin 4 in the cytosol. precorrin-3B C17-methyltransferase (EC 2.1.1.131), encoded by g.207264.CDS.2757. MetaNetX MNXR68567.
- S-Adenosyl-L-methionine + cobalt-precorrin 4 → S-Adenosyl-L-homocysteine + cobalt-precorrin 5 + H+ in the cytosol. precorrin-4 C11-methyltransferase (EC 2.1.1.133), encoded by g.207264.CDS.2032. MetaNetX MNXR68568.
- cobalt-precorrin 5 + H2O → Acetaldehyde + Cobalt-precorrin-5b + H+ in the cytosol. Precorrin-5 C1-methyltransferase, step 1, encoded by g.207264.CDS.2610. MetaNetX MNXR80323.
- S-Adenosyl-L-methionine + Cobalt-precorrin-5b → S-Adenosyl-L-homocysteine + cobalt-precorrin 6 in the cytosol. Precorrin-5 C1-methyltransferase, step 2, encoded by g.207264.CDS.2228. MetaNetX MNXR71638.
- H+ + L-Threonine O-3-phosphate → D-1-Aminopropan-2-ol O-phosphate + CO2 in the cytosol. threonine-phosphate decarboxylase (EC 4.1.1.81), encoded by g.207264.CDS.2354 or g.207264.CDS.686. MetaNetX MNXR5061.

Genes: g.207264.CDS.2009, g.207264.CDS.2581, g.207264.CDS.2559, g.207264.CDS.2394, g.207264.CDS.3583, g.207264.CDS.2294, g.207264.CDS.605, g.207264.CDS.104, g.207264.CDS.2415, g.207264.CDS.2757, g.207264.CDS.2032, g.207264.CDS.2610, g.207264.CDS.2228, g.207264.CDS.2234, g.207264.CDS.2572, g.207264.CDS.2986, g.207264.CDS.2312, g.207264.CDS.2822, g.207264.CDS.2513, g.207264.CDS.2888, g.207264.CDS.2354, g.207264.CDS.686

Subsystem: Vitamin B12 metabolism